MapMan bin: RNA biosynthesis > RNA polymerase II-dependent transcription > RNA polymerase-II phosphorylation/dephosphorylation > group-I phosphatase
Species: Arabidopsis thaliana
Database: MapMan bin assignment (MapMan store resource 532)
Identifier: 15.3.2.2
Parent bin: RNA biosynthesis > RNA polymerase II-dependent transcription > RNA polymerase-II phosphorylation/dephosphorylation

Genes assigned to this bin (2):
- CPL1 (C-terminal domain phosphatase-like 1)
- CPL2 (carboxyl-terminal domain (ctd) phosphatase-like 2)
